# RNA biosynthesis > transcriptional regulation > transcription factor (C2H2-ZF)

Organism: Magnolia biondii
Source: MapMan bin assignment (PLAZA 5.0)

Genes assigned to this bin (67):
- MBI01_g20334_MAGBIO
- MBI01_g27611_MAGBIO
- MBI01_g39013_MAGBIO
- MBI02_g02471_MAGBIO
- MBI02_g34310_MAGBIO
- MBI02_g35755_MAGBIO
- MBI04_g09504_MAGBIO
- MBI04_g13626_MAGBIO
- MBI04_g22937_MAGBIO
- MBI04_g26966_MAGBIO
- MBI04_g27914_MAGBIO
- MBI04_g34753_MAGBIO
- MBI04_g40950_MAGBIO
- MBI05_g23515_MAGBIO
- MBI05_g29012_MAGBIO
- MBI05_g35183_MAGBIO
- MBI05_g35602_MAGBIO
- MBI05_g45684_MAGBIO
- MBI06_g13410_MAGBIO
- MBI06_g42696_MAGBIO
- MBI06_g45915_MAGBIO
- MBI07_g05482_MAGBIO
- MBI07_g07553_MAGBIO
- MBI08_g12710_MAGBIO
- MBI08_g40158_MAGBIO
- MBI09_g07741_MAGBIO
- MBI09_g12174_MAGBIO
- MBI09_g23452_MAGBIO
- MBI09_g40288_MAGBIO
- MBI09_g43874_MAGBIO
- MBI10_g43787_MAGBIO
- MBI11_g03702_MAGBIO
- MBI11_g36296_MAGBIO
- MBI13_g04498_MAGBIO
- MBI13_g21684_MAGBIO
- MBI13_g29637_MAGBIO
- MBI13_g34302_MAGBIO
- MBI14_g11583_MAGBIO
- MBI14_g12738_MAGBIO
- MBI14_g17356_MAGBIO
- MBI14_g30674_MAGBIO
- MBI14_g43764_MAGBIO
- MBI15_g16943_MAGBIO
- MBI15_g44395_MAGBIO
- MBI16_g04051_MAGBIO
- MBI16_g06601_MAGBIO
- MBI16_g07682_MAGBIO
- MBI16_g09911_MAGBIO
- MBI16_g17452_MAGBIO
- MBI16_g18323_MAGBIO
- MBI16_g27829_MAGBIO
- MBI16_g37299_MAGBIO
- MBI16_g41805_MAGBIO
- MBI16_g46146_MAGBIO
- MBI17_g01569_MAGBIO
- MBI17_g12287_MAGBIO
- MBI17_g42347_MAGBIO
- MBI18_g00544_MAGBIO
- MBI18_g09618_MAGBIO
- MBI18_g24952_MAGBIO
- MBI18_g38869_MAGBIO
- MBI19_g10910_MAGBIO
- MBI19_g17431_MAGBIO
- MBI19_g33776_MAGBIO
- MBI19_g36863_MAGBIO
- MBI19_g40238_MAGBIO
- MBI19_g45961_MAGBIO

Identifier: 15.5.15
Parent bin: RNA biosynthesis > transcriptional regulation
